EMBL GEMs Pseudodonghicola xiamenensis DSM 18339: Putative Transporters
Organism: Pseudodonghicola xiamenensis DSM 18339
3 reactions and 1 gene.
The model file names no subsystems; reactions are grouped by the subsystem or pathway that their identifiers have in BiGG, VMH, KEGG or MetaCyc, so a group may be only a fragment of its pathway.

1. D-galactarte transport via proton symport, reversible
   D-Galactarate [extracellular space] + H+ [extracellular space] <-> D-Galactarate [cytosol] + H+ [cytosol]

2. 3-hydroxycinnamic acid transport via proton symport, reversible
   3-hydroxycinnamic acid [extracellular space] + H+ [extracellular space] <-> 3-hydroxycinnamic acid [cytosol] + H+ [cytosol]
   Genes: WP_051312649.1

3. 3-(3-hydroxyphenyl)propionate transport via proton symport, reversible
   3-(3-hydroxy-phenyl)propionate [extracellular space] + H+ [extracellular space] <-> 3-(3-hydroxy-phenyl)propionate [cytosol] + H+ [cytosol]
   Genes: WP_051312649.1